Inorganic Ion Transport and Metabolism in Lysobacter spongiicola DSM 21749
Subsystem of EMBL GEMs Lysobacter spongiicola DSM 21749, a genome-scale metabolic model of Lysobacter spongiicola DSM 21749. It holds 36 reactions and 22 genes.
The model file names no subsystems; reactions are grouped by the subsystem or pathway that their identifiers have in BiGG, VMH, KEGG or MetaCyc, so a group may be only a fragment of its pathway.

reaction | equation | compartment | EC | gene rule | PMID
Arsenate reductase | Arsenate + 2 Reduced glutathione → Arsenite + Oxidized glutathione + H2O | cytosol | 1.20.4.1 | WP_078756797.1 | -
Calcium / sodium antiporter (1:1) | Calcium [cytosol] + Sodium [periplasm] ⇌ Sodium [cytosol] + Calcium [periplasm] | several | - | WP_078757964.1 or WP_078758366.1 | -
Chloride transport out via proton antiport (2:1) (periplasm) | H+ [cytosol] + 2 Chloride [periplasm] → 2 Chloride [cytosol] + H+ [periplasm] | several | - | - | -
Cuprous Oxidase (Cu+1) | 4 Cu+ + 4 H+ + O2 → 4 Cu2+ + 2 H2O | periplasm | 1.16.3 | WP_078756864.1 | -
Copper transport in via permease (no H+) | Cu2+ [periplasm] → Cu2+ [cytosol] | several | - | WP_078758320.1 | -
Copper (Cu+2) ABC transporter (periplasm) | ATP [cytosol] + Cu2+ [cytosol] + H2O [cytosol] → ADP [cytosol] + H+ [cytosol] + Phosphate [cytosol] + Cu2+ [periplasm] | several | 3.6.3.4 | WP_078756720.1 | -
Iron (II) transport via ABC system (periplasm) | ATP [cytosol] + H2O [cytosol] + Fe2+ [periplasm] → ADP [cytosol] + Fe2+ [cytosol] + H+ [cytosol] + Phosphate [cytosol] | several | - | WP_078759207.1 | -
Iron (+2) transport in via permease (no H+) | Fe2+ [periplasm] → Fe2+ [cytosol] | several | - | WP_078758320.1 | -
Fe-enterobactin transport via ABC system (periplasm) | ATP [cytosol] + H2O [cytosol] + Fe-enterobactin [periplasm] → ADP [cytosol] + Fe-enterobactin [cytosol] + H+ [cytosol] + Phosphate [cytosol] | several | 3.6.3.34 | - | -
Fe-enterobactin reduction (Fe(III)-unloading) | FADH2 + 2 Fe-enterobactin → 2 Enterochelin + FAD + 2 Fe2+ + 2 H+ | cytosol | - | - | -
Enterochelin transport (secretion periplasm) | Enterochelin [periplasm] + H+ [periplasm] → H+ [cytosol] + Enterochelin [extracellular space] | several | - | WP_078757210.1 or WP_078758205.1 | -
Ferroxidase | 4 Fe2+ + 4 H+ + O2 → 4 Fe3+ + 2 H2O | periplasm | 1.16.3.1 | WP_078756864.1 | -
Iron (III) transport via ABC system (periplasm to cytoplasm) | ATP [cytosol] + H2O [cytosol] + Fe3+ [periplasm] → ADP [cytosol] + Fe3+ [cytosol] + H+ [cytosol] + Phosphate [cytosol] | several | 3.6.3.30 | WP_078756725.1 and WP_078757406.1 and WP_078759400.1 | -
Magnesium (Mg+2) ABC transporter (ubtake, periplasm) | ATP [cytosol] + H2O [cytosol] + Magnesium [periplasm] → ADP [cytosol] + H+ [cytosol] + Magnesium [cytosol] + Phosphate [cytosol] | several | 3.6.3.2 | WP_078756734.1 or WP_078757719.1 | -
Sodium transport out via proton antiport (cytoplasm to periplasm) | Sodium [cytosol] + H+ [periplasm] → H+ [cytosol] + Sodium [periplasm] | several | - | WP_078758635.1 | -
Ammonia reversible transport (periplasm) | Ammonium [periplasm] ⇌ Ammonium [cytosol] | several | - | none (spontaneous) | -
Nickle (Ni+2) transport out via proton antiport (periplasm) | Nickel [cytosol] + H+ [periplasm] → H+ [cytosol] + Nickel [periplasm] | several | - | WP_078757235.1 | -
Nitrate transport in via nitrite antiport (periplasm) | Nitrite [cytosol] + Nitrate [periplasm] → Nitrate [cytosol] + Nitrite [periplasm] | several | - | - | -
NO transport (diffusion) | Nitric oxide [periplasm] ⇌ Nitric oxide [cytosol] | several | - | none (spontaneous) | -
O2 transport via diffusion (periplasm) | O2 [periplasm] ⇌ O2 [cytosol] | several | - | none (spontaneous) | -
Phosphate reversible transport via symport (periplasm) | H+ [periplasm] + Phosphate [periplasm] ⇌ H+ [cytosol] + Phosphate [cytosol] | several | - | WP_078757307.1 | -
Phosphate transport via ABC system (uptake, periplasm) | ATP [cytosol] + H2O [cytosol] + Phosphate [periplasm] → ADP [cytosol] + H+ [cytosol] + 2 Phosphate [cytosol] | several | 3.6.3.27 | WP_078757210.1 and WP_078757211.1 and WP_078757212.1 and WP_078757464.1 | -
Salmochelin S4 Fe III transport via ABC system periplasm | ATP [cytosol] + H2O [cytosol] + Salmochelin-S4-Fe-III [periplasm] → ADP [cytosol] + H+ [cytosol] + Phosphate [cytosol] + Salmochelin-S4-Fe-III [cytosol] | several | - | - | -
Salmochelin S4 Fe III reduction Fe III unloading | FADH2 + 2 Salmochelin-S4-Fe-III → FAD + 2 Fe2+ + 2 H+ + 2 Salmochelin-S4 | cytosol | - | - | -
Salmochelin S4 transport secretion periplasm | H+ [periplasm] + Salmochelin-S4 [periplasm] → H+ [cytosol] + Salmochelin-S4 [extracellular space] | several | - | - | -
Sulfate transport in via proton symport (periplasm to cytoplasm) | H+ [periplasm] + Sulfate [periplasm] → H+ [cytosol] + Sulfate [cytosol] | several | - | - | -
Cadmium (Cd+2) transport out via proton antiport (periplasm) | Cadmium [cytosol] + H+ [periplasm] → H+ [cytosol] + Cadmium [periplasm] | several | - | WP_078757235.1 | -
Cadmium (+2) transport in via permease (no H+) | Cadmium [periplasm] → Cadmium [cytosol] | several | - | WP_078758320.1 | -
Cobalt (Co+2) transport out via proton antiport (periplasm) | Co2+ [cytosol] + H+ [periplasm] → H+ [cytosol] + Co2+ [periplasm] | several | - | WP_078757235.1 | -
Cobalt transport in via permease (no H+) | Co2+ [periplasm] → Co2+ [cytosol] | several | - | WP_078758320.1 | -
Potassium transport in via proton symport (periplasm) | H+ [periplasm] + Potassium [periplasm] → H+ [cytosol] + Potassium [cytosol] | several | - | WP_078758418.1 | -
Potassium transport out via proton antiport (periplasm) | Potassium [cytosol] + H+ [periplasm] → H+ [cytosol] + Potassium [periplasm] | several | - | WP_078757932.1 | -
Manganese (Mn+2) transport out via proton antiport (periplasm) | Mn2+ [cytosol] + H+ [periplasm] → H+ [cytosol] + Mn2+ [periplasm] | several | - | WP_078757235.1 | -
Manganese transport in via permease (no H+) | Mn2+ [periplasm] → Mn2+ [cytosol] | several | - | WP_078758320.1 | -
Zinc (Zn+2) transport out via proton antiport (periplasm) | Zinc [cytosol] + H+ [periplasm] → H+ [cytosol] + Zinc [periplasm] | several | - | WP_078757235.1 | -
Zinc transport in via permease (no H+) | Zinc [periplasm] → Zinc [cytosol] | several | - | WP_078758320.1 | -

Genes: WP_078756797.1, WP_078757964.1, WP_078758366.1, WP_078757235.1, WP_078758320.1, WP_078756864.1, WP_078756720.1, WP_078759207.1, WP_078756725.1, WP_078757406.1, WP_078759400.1, WP_078757210.1, WP_078758205.1, WP_078758418.1, WP_078757932.1, WP_078756734.1, WP_078757719.1, WP_078758635.1, WP_078757307.1, WP_078757211.1, WP_078757212.1, WP_078757464.1